A KEGG organism pathway
Organism: Polynucleobacter corsicus (Prokaryotes > Bacteria > Betaproteobacteria > Polynucleobacter)
Derived from the reference map by orthology, which does not show that the pathway is active here.

Reaction sequence 1:
(1) Pyruvate + Thiamin diphosphate => 2-(alpha-Hydroxyethyl)thiamine diphosphate. Pyruvate + Thiamin diphosphate <=> 2-(alpha-Hydroxyethyl)thiamine diphosphate + CO2 (R00014, EC 1.2.4.1). Catalysed by pyruvate dehydrogenase E1 component: aceE (C2747_05945), mdeB (C2747_08570).
(2) 2-(alpha-Hydroxyethyl)thiamine diphosphate + Enzyme N6-(lipoyl)lysine <=> [Dihydrolipoyllysine-residue acetyltransferase] S-acetyldihydrolipoyllysine + Thiamin diphosphate (R03270, EC 1.2.4.1). Catalysed by pyruvate dehydrogenase E1 component: aceE, mdeB.
(3) [Dihydrolipoyllysine-residue acetyltransferase] S-acetyldihydrolipoyllysine => Acetyl-CoA + Enzyme N6-(dihydrolipoyl)lysine. Acetyl-CoA + Enzyme N6-(dihydrolipoyl)lysine <=> CoA + [Dihydrolipoyllysine-residue acetyltransferase] S-acetyldihydrolipoyllysine (R02569, EC 2.3.1.12). Catalysed by pyruvate dehydrogenase E2 component (dihydrolipoyllysine-residue acetyltransferase): aceF (C2747_05940), aceF (C2747_08575).
* Alternative to steps 1-3: Pyruvate => Acetyl-CoA. Pyruvate + CoA + NAD+ <=> Acetyl-CoA + CO2 + NADH + H+ (R00209, EC 1.2.1.104). Catalysed by pyruvate dehydrogenase E1 component: aceE, mdeB; dihydrolipoyl dehydrogenase: lpdA (C2747_04865), lpdA (C2747_05935); pyruvate dehydrogenase E2 component (dihydrolipoyllysine-residue acetyltransferase): aceF.
(4) Enzyme N6-(dihydrolipoyl)lysine <=> Enzyme N6-(lipoyl)lysine. Enzyme N6-(dihydrolipoyl)lysine + NAD+ <=> Enzyme N6-(lipoyl)lysine + NADH + H+ (R07618, EC 1.8.1.4). Catalysed by dihydrolipoyl dehydrogenase: lpdA.

Reaction sequence 2:
(1) Octanoyl-[acp] => [Lipoyl-carrier protein E2]-N6-octanoyl-L-lysine. Octanoyl-[acp] + Lipoyl-carrier protein E2 <=> [Lipoyl-carrier protein E2]-N6-octanoyl-L-lysine + Acyl-carrier protein (R12427, EC 2.3.1.181). Catalysed by lipoyl(octanoyl) transferase: lipB (C2747_09820).
(2) [Lipoyl-carrier protein E2]-N6-octanoyl-L-lysine => Enzyme N6-(dihydrolipoyl)lysine. [Lipoyl-carrier protein E2]-N6-octanoyl-L-lysine + [Fe-S] cluster scaffold protein carrying a [4Fe-4S]2+ cluster + 2 S-Adenosyl-L-methionine + 2 Reduced [2Fe-2S] ferredoxin + 8 H+ <=> Enzyme N6-(dihydrolipoyl)lysine + [Fe-S] cluster scaffold protein + 2 Hydrogen sulfide + 4 Fe2+ + 2 L-Methionine + 2 5'-Deoxyadenosine + 2 Oxidized [2Fe-2S] ferredoxin (R12423, EC 2.8.1.8). Catalysed by lipoyl synthase: lipA (C2747_09815).
(3) From the substrate of step 1: Octanoyl-[acp] => [Glycine cleavage system H]-N6-octanoyl-L-lysine. Octanoyl-[acp] + Glycine cleavage system H <=> [Glycine cleavage system H]-N6-octanoyl-L-lysine + Acyl-carrier protein (R12428, EC 2.3.1.181). Catalysed by lipoyl(octanoyl) transferase: lipB.
(4) [Glycine cleavage system H]-N6-octanoyl-L-lysine => Dihydrolipoylprotein. [Glycine cleavage system H]-N6-octanoyl-L-lysine + [Fe-S] cluster scaffold protein carrying a [4Fe-4S]2+ cluster + 2 S-Adenosyl-L-methionine + 2 Reduced [2Fe-2S] ferredoxin + 8 H+ <=> Dihydrolipoylprotein + [Fe-S] cluster scaffold protein + 2 Hydrogen sulfide + 4 Fe2+ + 2 L-Methionine + 2 5'-Deoxyadenosine + 2 Oxidized [2Fe-2S] ferredoxin (R12424, EC 2.8.1.8). Catalysed by lipoyl synthase: lipA.

Further reactions:
* Dihydrolipoylprotein <=> Lipoylprotein. Dihydrolipoylprotein + NAD+ <=> Lipoylprotein + NADH + H+ (R03815, EC 1.8.1.4). Catalysed by dihydrolipoyl dehydrogenase: lpdA.
* 2-Oxoglutarate + Thiamin diphosphate => 3-Carboxy-1-hydroxypropyl-ThPP. 2-Oxoglutarate + Thiamin diphosphate <=> 3-Carboxy-1-hydroxypropyl-ThPP + CO2 (R00621, EC 1.2.4.2). Catalysed by 2-oxoglutarate dehydrogenase E1 component: C2747_04855.
* 3-Carboxy-1-hydroxypropyl-ThPP + Enzyme N6-(lipoyl)lysine <=> [Dihydrolipoyllysine-residue succinyltransferase] S-succinyldihydrolipoyllysine + Thiamin diphosphate (R03316, EC 1.2.4.2). Catalysed by 2-oxoglutarate dehydrogenase E1 component: C2747_04855.
* [Dihydrolipoyllysine-residue succinyltransferase] S-glutaryldihydrolipoyllysine => Enzyme N6-(dihydrolipoyl)lysine + Glutaryl-CoA. Glutaryl-CoA + Enzyme N6-(dihydrolipoyl)lysine <=> CoA + [Dihydrolipoyllysine-residue succinyltransferase] S-glutaryldihydrolipoyllysine (R02571, EC 2.3.1.61). Catalysed by 2-oxoglutarate dehydrogenase E2 component (dihydrolipoamide succinyltransferase): odhB (C2747_04860).
* [Dihydrolipoyllysine-residue succinyltransferase] S-succinyldihydrolipoyllysine => Succinyl-CoA + Enzyme N6-(dihydrolipoyl)lysine. Succinyl-CoA + Enzyme N6-(dihydrolipoyl)lysine <=> CoA + [Dihydrolipoyllysine-residue succinyltransferase] S-succinyldihydrolipoyllysine (R02570, EC 2.3.1.61). Catalysed by 2-oxoglutarate dehydrogenase E2 component (dihydrolipoamide succinyltransferase): odhB.

Other genes on the map:
* gcvH (C2747_00130): glycine cleavage system protein GcvH [K02437]

This pathway is Lipoic acid metabolism - Polynucleobacter corsicus.
KEGG pathway pcos00785
Class: Metabolism > Metabolism of cofactors and vitamins

Modules complete in this genome:
* Pyruvate oxidation, pyruvate => acetyl-CoA (M00307)
* Lipoic acid biosynthesis, plants and bacteria, octanoyl-ACP => dihydrolipoyl-E2/H (M00881)
